LPS lipid A biosynthesis in Thermophagus xiamenensis

Class: Bacterial outer membrane biogenesis. Proteins placed by automatic annotation (unreviewed entries).

Member: UDP-3-O-(3-hydroxymyristoyl)glucosamine N-acyltransferase (EC 2.3.1.191). Genes: lpxD (SAMN05444380_10785, A0A1I1Y650)
  a UDP-3-O-[(3R)-3-hydroxyacyl]-alpha-D-glucosamine + a (3R)-hydroxyacyl-[ACP] = a UDP-2-N,3-O-bis[(3R)-3-hydroxyacyl]-alpha-D-glucosamine + holo-[ACP] + H(+) [RHEA:53836]
